Organism: Actinomadura madurae. Proteins placed by automatic annotation (unreviewed entries).

Sub-pathway: L-homocysteine from S-adenosyl-L-homocysteine
Step 1 of 1: adenosylhomocysteinase (EC 3.13.2.1). Genes: ahcY (SAMN04489713_103192, A0A1I5C9Y5), ahcY (SAMN04489713_103191, A0A1I5CAX0)
  S-adenosyl-L-homocysteine + H2O = L-homocysteine + adenosine [RHEA:21708]

Pathway: L-homocysteine biosynthesis (amino-acid biosynthesis) in Actinomadura madurae.
